Organism: Plectosphaerella cucumerina. Proteins placed by automatic annotation (unreviewed entries).

Member: nitrite reductase [NAD(P)H] (EC 1.7.1.4); nitrite reductase (NADH) (EC 1.7.1.15). Genes: B0T11DRAFT_54807 (A0A8K0X6F7)
  NH4(+) + 3 NAD(+) + 2 H2O = nitrite + 3 NADH + 5 H(+) [RHEA:24628]
  NH4(+) + 3 NADP(+) + 2 H2O = nitrite + 3 NADPH + 5 H(+) [RHEA:24632]

Pathway: nitrate reduction (assimilation) (nitrogen metabolism) in Plectosphaerella cucumerina.
